Hopanoid biosynthesis in Streptomyces arboris

Class: Secondary metabolite biosynthesis. Proteins placed by automatic annotation (unreviewed entries).

Other members. Genes: shc (F5983_17655, A0A5N5EKB7)
